Urea cycle in Chitinasiproducens palmae

Class: Nitrogen metabolism. Proteins placed by automatic annotation (unreviewed entries).

Sub-pathway: L-ornithine and urea from L-arginine
Step 1 of 1: arginase (EC 3.5.3.1). Genes: SAMN05216551_105108 (A0A1H2PP95)
  L-arginine + H2O = urea + L-ornithine [RHEA:20569]
